Dolichyl-diphosphooligosaccharide biosynthesis

Organism: Triticum spelta subsp. spelta
Source: Plant Reactome R-TSP-1119573; GO: oligosaccharide biosynthetic process (GO:0009312)

Inferred computationally, by protein orthology, from the curated rice pathway; names of forms and residue numbers follow that pathway's proteins.

Part of: Carbohydrate metabolism

Steps, following the curated links (steps without a link are placed after those that make their inputs):

Reaction 1: (mannosyl)8-(N-acetylglucosaminyl)2-diphosphodolichol+dolichyl beta-D-mannosyl phosphate->(mannosyl)9-(N-acetylglucosaminyl)2-diphosphodolichol+dolichyl-phosphate
(mannosyl)8-(N-acetylglucosaminyl)2-diphosphodolichol + dolichyl beta-D-mannosyl phosphate -> (mannosyl)9-(N-acetylglucosaminyl)2-diphosphodolichol + dolichyl-phosphate
Compartment: cytosol
Catalysed by: Mannosyltransferase II
Where:
  Mannosyltransferase II = any of Homologues of GPI mannosyltransferase 1 (LOC_OS03G46750.1), Homologues of dolichyl-P-Man Man-PP-dolichyl mannosyltransferase (LOC_OS01G07720.1), Homologues of Alg9-like mannosyltransferase protein (LOC_OS01G39810.1)
  Homologues of GPI mannosyltransferase 1 (LOC_OS03G46750.1) = any of TraesTSP5D01G408300, TraesTSP5A01G386400, TraesTSP5B01G403500
  Homologues of dolichyl-P-Man Man-PP-dolichyl mannosyltransferase (LOC_OS01G07720.1) = any of TraesTSP3D01G104700, TraesTSP3A01G096600
  Homologues of Alg9-like mannosyltransferase protein (LOC_OS01G39810.1) = any of TraesTSP5B01G336900, TraesTSP6A01G032100, TraesTSP6B01G040100, TraesTSP6D01G034600
Leads to: step 2

Reaction 2: (mannosyl)9-(N-acetylglucosaminyl)2-diphosphodolichol+dolichyl beta-D-glucosyl phosphate->glucosyl-(mannosyl)9-(N-acetylglucosaminyl)2-diphosphodolichol+dolichyl-phosphate
(mannosyl)9-(N-acetylglucosaminyl)2-diphosphodolichol + DbGP -> glucosyl-(mannosyl)9-(N-acetylglucosaminyl)2-diphosphodolichol + dolichyl-phosphate
Compartment: cytosol
Catalysed by: Homologues of CSLA6 - cellulose synthase-like family A; mannan synthase (LOC_OS02G51060.1)
Where:
  DbGP = dolichyl beta-D-glucosyl phosphate
  Homologues of CSLA6 - cellulose synthase-like family A; mannan synthase (LOC_OS02G51060.1) = any of TraesTSP3B01G587300, TraesTSP3D01G530400, TraesTSP3A01G522400
Leads to: step 3

Reaction 3: glucosyl-(mannosyl)9-(N-acetylglucosaminyl)2-diphosphodolichol+dolichyl beta-D-glucosyl phosphate->(glucosyl)2(mannosyl)9-(N-acetylglucosaminyl)2-diphosphodolichol+dolichyl-phosphate
glucosyl-(mannosyl)9-(N-acetylglucosaminyl)2-diphosphodolichol + DbGP -> (glucosyl)2(mannosyl)9-(N-acetylglucosaminyl)2-diphosphodolichol + dolichyl-phosphate
Compartment: cytosol
Catalysed by: Homologues of CSLA6 - cellulose synthase-like family A; mannan synthase (LOC_OS02G51060.1)

Reaction 4: mannosyl-(N-acetylglucosaminyl)2-diphosphodolichol+GDP-D-mannose->(mannosyl)2-(N-acetylglucosaminyl)2-diphosphodolichol+GDP
mannosyl-(N-acetylglucosaminyl)2-diphosphodolichol + GDP-Man -> (mannosyl)2-(N-acetylglucosaminyl)2-diphosphodolichol + GDP
Compartment: cytosol
Catalysed by: Mannosyltransferase II, GDP-Man:Man(1)GlcNAc(2)-PP-Dol alpha-1,3-mannosyltransferase activity (EC 2.4.1.132)
Where:
  GDP-Man = GDP-alpha-D-mannose(2-)
Leads to: step 5

Reaction 5: (mannosyl)2-(N-acetylglucosaminyl)2-diphosphodolichol+GDP-D-mannose->(mannosyl)3-(N-acetylglucosaminyl)2-diphosphodolichol+GDP
(mannosyl)2-(N-acetylglucosaminyl)2-diphosphodolichol + GDP-Man -> (mannosyl)3-(N-acetylglucosaminyl)2-diphosphodolichol + GDP
Compartment: cytosol
Catalysed by: Mannosyltransferase II

Reaction 6: (mannosyl)6-(N-acetylglucosaminyl)2-diphosphodolichol+dolichyl beta-D-mannosyl phosphate->(mannosyl)7-(N-acetylglucosaminyl)2-diphosphodolichol+dolichyl-phosphate
(mannosyl)6-(N-acetylglucosaminyl)2-diphosphodolichol + dolichyl beta-D-mannosyl phosphate -> (mannosyl)7-(N-acetylglucosaminyl)2-diphosphodolichol + dolichyl-phosphate
Compartment: cytosol
Catalysed by: Mannosyltransferase II

Reaction 7: UDP-N-acetylglucosamine--dolichyl-phosphate N-acetylglucosaminephosphotransferase
dolichyl-phosphate + UDP-GlcNAc -> N-acetylglucosaminyl-diphosphodolichol + UMP
Compartment: cytosol
Catalysed by: Homologues of UDP-N-acetylglucosamine--dolichyl-phosphate N-acetylglucosaminephosphotransferase (LOC_OS07G46640.1), UDP-N-acetylglucosamine-dolichyl-phosphate N-acetylglucosaminephosphotransferase activity (EC 2.7.8.15)
Where:
  UDP-GlcNAc = UDP-N-acetyl-alpha-D-glucosamine(2-)
  UMP = uridine 5'-monophosphate(2-)
  Homologues of UDP-N-acetylglucosamine--dolichyl-phosphate N-acetylglucosaminephosphotransferase (LOC_OS07G46640.1) = any of TraesTSP2D01G149500, TraesTSP2A01G140100, TraesTSP2B01G165900

Members (15): TraesTSP2A01G140100, TraesTSP2B01G165900, TraesTSP2D01G149500, TraesTSP3A01G096600, TraesTSP3A01G522400, TraesTSP3B01G587300, TraesTSP3D01G104700, TraesTSP3D01G530400, TraesTSP5A01G386400, TraesTSP5B01G336900, TraesTSP5B01G403500, TraesTSP5D01G408300, TraesTSP6A01G032100, TraesTSP6B01G040100, TraesTSP6D01G034600